Tricarboxylic acid cycle in Kaistella treverensis

Class: Carbohydrate metabolism. Proteins placed by automatic annotation (unreviewed entries).

Sub-pathway: (S)-malate from fumarate
Step 1 of 1: fumarate hydratase (EC 4.2.1.2). Genes: fumC (SAMN05421638_1302, A0A1I3LSW5)
  (S)-malate = fumarate + H2O [RHEA:12460]

Sub-pathway: oxaloacetate from (S)-malate (quinone route)
Step 1 of 1: malate dehydrogenase (quinone) (EC 1.1.5.4). Genes: mqo (SAMN05421638_0156, A0A1I3JGU7)
  (S)-malate + a quinone = a quinol + oxaloacetate [RHEA:46012]

Sub-pathway: isocitrate from oxaloacetate
Step 1 of 2: citrate synthase (unknown stereospecificity) (EC 2.3.3.16); citrate (Si)-synthase (EC 2.3.3.1). Genes: SAMN05421638_1794 (A0A1I3MU76)
  oxaloacetate + acetyl-CoA + H2O = citrate + CoA + H(+) [RHEA:16845]
Step 2 of 2: aconitate hydratase (EC 4.2.1.3). Genes: SAMN05421638_0577 (A0A1I3K3U0), SAMN05421638_1217 (A0A1I3LLR2)
  citrate = D-threo-isocitrate [RHEA:10336]

Sub-pathway: succinate from succinyl-CoA (ligase route)
Step 1 of 1: succinate--CoA ligase (ADP-forming) (EC 6.2.1.5); succinate--CoA ligase (GDP-forming) (EC 6.2.1.4). Genes: sucC (SAMN05421638_1714, A0A1I3MP00), sucD (SAMN05421638_2167, A0A1I3NM53)
  succinate + ATP + CoA = succinyl-CoA + ADP + phosphate [RHEA:17661]
  GTP + succinate + CoA = succinyl-CoA + GDP + phosphate [RHEA:22120]
